Organism: Anthoceros agrestis
Source: MapMan bin assignment (PLAZA 5.0)

Genes assigned to this bin (2):
- AagrBONN_evm.TU.Sc2ySwM_344.1786
- AagrBONN_evm.TU.Sc2ySwM_340.51

MapMan bin: Protein biosynthesis > ribosome biogenesis > small ribosomal subunit (SSU) > SSU proteome > component RPS5
Identifier: 17.1.3.1.6
Parent bin: Protein biosynthesis > ribosome biogenesis > small ribosomal subunit (SSU) > SSU proteome
